Aromatic amino acid biosynthesis in Leptotrichia buccalis C-1013-b DSM 1135

Genome GCF_000023905.1 (Fusobacteriota); 17 of 23 orthologous groups present.

- AroGA, 3-deoxy-D-arabino-heptulosonate 7-phosphate (DAHP) synthase (COG2876; EC 2.5.1.54): LEBU_RS09905 (WP_041760660.1, 339 aa)
  D-erythrose 4-phosphate + phosphoenolpyruvate + H2O = 7-phospho-2-dehydro-3-deoxy-D-arabino-heptonate + phosphate
- AroB, 3-dehydroquinate synthetase (COG0337; EC 4.2.3.4): LEBU_RS09885 (WP_015770194.1, 363 aa)
  7-phospho-2-dehydro-3-deoxy-D-arabino-heptonate = 3-dehydroquinate + phosphate
- AroQ, 3-dehydroquinate dehydratase (COG0757; EC 4.2.1.10): LEBU_RS08215 (WP_041760983.1, 143 aa)
  3-dehydroquinate = 3-dehydroshikimate + H2O
- AroE, Shikimate 5-dehydrogenase (COG0169; EC 1.1.1.25): LEBU_RS08240 (WP_015769881.1, 271 aa)
  shikimate + NADP(+) = 3-dehydroshikimate + NADPH + H(+)
- AroK, Shikimate kinase (COG0703; EC 2.7.1.71): LEBU_RS08220 (WP_015769877.1, 164 aa)
  shikimate + ATP = 3-phosphoshikimate + ADP + H(+)
- AroA, 5-enolpyruvylshikimate-3-phosphate synthase (COG0128; EC 2.5.1.19): LEBU_RS09860 (WP_015770190.1, 431 aa)
  3-phosphoshikimate + phosphoenolpyruvate = 5-O-(1-carboxyvinyl)-3-phosphoshikimate + phosphate
- AroC, Chorismate synthase (COG0082; EC 4.2.3.5): LEBU_RS09850 (WP_015770188.1, 365 aa)
  5-O-(1-carboxyvinyl)-3-phosphoshikimate = chorismate + phosphate
- PheA, Chorismate mutase (COG1605; EC 5.4.99.5): LEBU_RS08250 (WP_015769883.1, 391 aa)
  chorismate = prephenate
- PheA2, Prephenate dehydratase (COG0077; EC 4.2.1.51): LEBU_RS08250 (WP_015769883.1, 391 aa)
  prephenate + H(+) = 3-phenylpyruvate + CO2 + H2O
- TyrA, Prephenate dehydrogenase (COG0287; EC 1.3.1.12): LEBU_RS09895 (WP_015770196.1, 287 aa)
  prephenate + NAD(+) = 3-(4-hydroxyphenyl)pyruvate + CO2 + NADH
- TrpE, Anthranilate/para-aminobenzoate synthases component I (COG0147): LEBU_RS04190 (WP_015769088.1, 444 aa)
- PabA, Anthranilate/para-aminobenzoate synthase component II (glutamine amidotransferase) (COG0512): LEBU_RS04185 (WP_015769087.1, 542 aa)
- TrpD, Anthranilate phosphoribosyltransferase glycosyltransferase domain (COG0547; EC 2.4.2.18): LEBU_RS04185 (WP_015769087.1, 542 aa)
  N-(5-phospho-beta-D-ribosyl)anthranilate + diphosphate = 5-phospho-alpha-D-ribose 1-diphosphate + anthranilate
- TrpF, Phosphoribosylanthranilate isomerase (COG0135; EC 5.3.1.24): LEBU_RS04150 (WP_083767517.1, 241 aa)
  N-(5-phospho-beta-D-ribosyl)anthranilate = 1-(2-carboxyphenylamino)-1-deoxy-D-ribulose 5-phosphate
- TrpC, Indole-3-glycerol phosphate synthase (COG0134; EC 4.1.1.48): LEBU_RS04155 (WP_275268869.1, 255 aa)
  1-(2-carboxyphenylamino)-1-deoxy-D-ribulose 5-phosphate + H(+) = (1S,2R)-1-C-(indol-3-yl)glycerol 3-phosphate + CO2 + H2O
- TrpA, Tryptophan synthase alpha chain (COG0159; EC 4.2.1.20): LEBU_RS04140 (WP_015769078.1, 257 aa)
  (1S,2R)-1-C-(indol-3-yl)glycerol 3-phosphate + L-serine = D-glyceraldehyde 3-phosphate + L-tryptophan + H2O
- TrpB, Tryptophan synthase beta chain (COG0133; EC 4.2.1.20): LEBU_RS04145 (WP_015769079.1, 415 aa)
  (1S,2R)-1-C-(indol-3-yl)glycerol 3-phosphate + L-serine = D-glyceraldehyde 3-phosphate + L-tryptophan + H2O
Not found in this genome: AroG1 (COG0722), AroG2 (COG3200), AroD (COG0710), AroK2 (COG1685), AroH (COG4401), TrpB2 (COG1350)
